Thiamine diphosphate biosynthesis in Planococcus rifietoensis

Class: Cofactor biosynthesis. Proteins placed by automatic annotation (unreviewed entries).

Sub-pathway: 4-methyl-5-(2-phosphoethyl)-thiazole from 5-(2-hydroxyethyl)-4-methylthiazole
Step 1 of 1: hydroxyethylthiazole kinase (EC 2.7.1.50). Genes: thiM (AUC31_14410, A0A0U2YNW6)
  5-(2-hydroxyethyl)-4-methylthiazole + ATP = 4-methyl-5-(2-phosphooxyethyl)-thiazole + ADP + H(+) [RHEA:24212]

Sub-pathway: thiamine phosphate from 4-amino-2-methyl-5-diphosphomethylpyrimidine and 4-methyl-5-(2-phosphoethyl)-thiazole
Step 1 of 1: thiamine phosphate synthase (EC 2.5.1.3). Genes: thiE (AUC31_14420, A0A0U2ZAR0)
  4-methyl-5-(2-phosphooxyethyl)-thiazole + 4-amino-2-methyl-5-(diphosphooxymethyl)pyrimidine + H(+) = thiamine phosphate + diphosphate [RHEA:22328]
  2-(2-carboxy-4-methylthiazol-5-yl)ethyl phosphate + 4-amino-2-methyl-5-(diphosphooxymethyl)pyrimidine + 2 H(+) = thiamine phosphate + CO2 + diphosphate [RHEA:47848]
  2-[(2R,5Z)-2-carboxy-4-methylthiazol-5(2H)-ylidene]ethyl phosphate + 4-amino-2-methyl-5-(diphosphooxymethyl)pyrimidine + 2 H(+) = thiamine phosphate + CO2 + diphosphate [RHEA:47844]

Not placed at a step:
Member: tRNA uracil 4-sulfurtransferase (EC 2.8.1.4). Genes: thiI (AUC31_03605, A0A0U2XEC6)
  [ThiI sulfur-carrier protein]-S-sulfanyl-L-cysteine + a uridine in tRNA + 2 reduced [2Fe-2S]-[ferredoxin] + ATP + H(+) = [ThiI sulfur-carrier protein]-L-cysteine + a 4-thiouridine in tRNA + 2 oxidized [2Fe-2S]-[ferredoxin] + AMP + diphosphate [RHEA:24176]
  [ThiS sulfur-carrier protein]-C-terminal Gly-Gly-AMP + S-sulfanyl-L-cysteinyl-[cysteine desulfurase] + AH2 = [ThiS sulfur-carrier protein]-C-terminal-Gly-aminoethanethioate + L-cysteinyl-[cysteine desulfurase] + A + AMP + 2 H(+) [RHEA:43340]
Member: aminopyrimidine aminohydrolase (EC 3.5.99.2). Genes: AUC31_14405 (A0A0U2N6U3)
  4-amino-5-aminomethyl-2-methylpyrimidine + H2O = 4-amino-5-hydroxymethyl-2-methylpyrimidine + NH4(+) [RHEA:31799]
  thiamine + H2O = 5-(2-hydroxyethyl)-4-methylthiazole + 4-amino-5-hydroxymethyl-2-methylpyrimidine + H(+) [RHEA:17509]
